Cell cycle organisation > mitosis and meiosis > chromosome segregation > kinetochore proteins > NDC80 outer kinetochore complex > component MUN/SPC24
Brassica rapa, MapMan bin assignment (PLAZA 5.0)

Identifier: 13.3.2.3.2.4
Parent bin: Cell cycle organisation > mitosis and meiosis > chromosome segregation > kinetochore proteins > NDC80 outer kinetochore complex

Genes assigned to this bin (4):
BraA01t04327Z, BraA07t28331Z, BraA03t12802Z, BraA07t28261Z
